# SCGB3A2
Organism: Homo sapiens
Evidence: text mining, prediction, high-throughput screens or automatic expansion of pathway diagrams; not curated as such by hand
Identifier: Q96PL1
Protein name: Secretoglobin family 3A member 2

Text-mined or predicted regulation:
- NKX2-1 (Homeobox protein Nkx-2.1) induces transcription of SCGB3A2 [ExTRI; PMID 11682631, 15485815, 18632661, 22797898, 24514953]
- CEBPD (CCAAT/enhancer-binding protein delta) induces transcription of SCGB3A2 [ExTRI, GEREDB; PMID 18632661]
- Transcription factors without a cited paper, each regulates transcription of SCGB3A2: CTCF, FOXA1, GATA3, STAT1 [PAZAR, DoRothEA confidence D]